A KEGG organism pathway
Organism: Gilliamella apis (Prokaryotes > Bacteria > other Gammaproteobacteria > Gilliamella)
Derived from the reference map by orthology, which does not show that the pathway is active here.

Reaction sequence 1:
1) D-Glucose 1-phosphate => dTDP-glucose. dTTP + D-Glucose 1-phosphate <=> Diphosphate + dTDP-glucose (R02328, EC 2.7.7.24). Catalysed by glucose-1-phosphate thymidylyltransferase: rfbA (RAM11_09270).
2) dTDP-glucose => dTDP-4-oxo-6-deoxy-D-glucose. dTDP-glucose <=> dTDP-4-oxo-6-deoxy-D-glucose + H2O (R06513, EC 4.2.1.46). Catalysed by dTDP-glucose 4,6-dehydratase: rfbB (RAM11_09275).
3) dTDP-4-oxo-6-deoxy-D-glucose <=> dTDP-4-dehydro-beta-L-rhamnose (R06514, EC 5.1.3.13). Catalysed by dTDP-4-dehydrorhamnose 3,5-epimerase: rfbC (RAM11_09265).
4) dTDP-4-dehydro-beta-L-rhamnose => dTDP-L-rhamnose. dTDP-L-rhamnose + NADP+ <=> dTDP-4-dehydro-beta-L-rhamnose + NADPH + H+ (R02777, EC 1.1.1.133). Catalysed by dTDP-4-dehydrorhamnose reductase: rfbD (RAM11_09260).

Further reactions:
* D-Glucose 1-phosphate <=> D-Glucose 6-phosphate (R08639, EC 5.4.2.2). Catalysed by phosphoglucomutase: pgm (RAM11_05790).
* 1D-myo-Inositol 3-phosphate => myo-Inositol. 1D-myo-Inositol 3-phosphate + H2O <=> myo-Inositol + Orthophosphate (R01187, EC 3.1.3.25). Catalysed by myo-inositol-1(or 4)-monophosphatase: suhB (RAM11_00630).
* D-Glucose => D-Glucose 6-phosphate. ATP + D-Glucose <=> ADP + D-Glucose 6-phosphate (R00299, EC 2.7.1.2). Catalysed by glucokinase: RAM11_08910.

The pathway described above: Streptomycin biosynthesis - Gilliamella apis
KEGG pathway gaq00521
Class: Metabolism > Biosynthesis of other secondary metabolites

Streptomycin is an aminocyclitol-aminoglycoside antibiotic produced by Streptomyces griseus. Streptomycin consists of aminocyclitol (streptidine), 6-deoxyhexose (streptose), and N-methyl-L-glucosamine moieties, which are formed by independent biosynthetic pathways. All of the moieties are derived from D-glucose. The streptidine moiety is synthesized via myo-inositol, which is then oxidized at C-1 and transaminated to give scyllo-inosamine. After phosphorylation, the compound is transamidinated by arginine. The same procedure is repeated at the C-3 position. The streptose moiety is made from D-glucose via a dTDP-glucose pathway. The exact biosynthetic route for the N-methyl-L-glucosamine moiety is unknown, though the biosynthetic gene cluster have been proposed.

Modules complete in this genome:
* dTDP-L-Rha biosynthesis, Glc-1P => dTDP-L-Rha (M00793)
